Pathway: Protein processing in endoplasmic reticulum - Clostridiales bacterium FE2010
KEGG pathway cbaf04141
Organism: Clostridiales bacterium FE2010 (Prokaryotes > Bacteria > Clostridia > unclassified Eubacteriales)
Genes are placed on KEGG's reference pathway by orthology. The organism may not use every step.
Only part of this genome's gene assignments is listed here.
Class: Genetic Information Processing > Folding, sorting and degradation

Genes
* htpG (JS518_13135): molecular chaperone HtpG [K04079]
